Organism: Mus musculus (translated from human by orthology)
Evidence: text mining, prediction, high-throughput screens or automatic expansion of pathway diagrams; not curated as such by hand

Text-mined or predicted regulation:
- Esr1 (Estrogen receptor) induces transcription of [this gene product] [GEREDB, PAZAR, DoRothEA confidence D; PMID 15178330]
- Transcription factors without a cited paper, each regulates transcription of [this gene product]: Cebpa, Ctcf, E2f1, Egr1, Ets1, Fos, Foxa1, Gata2, Hnf4a, Mitf, Tfap2c [PAZAR, DoRothEA confidence D]; Ep300 [ENCODE-proximal]; Irf2, Klf13 [ReMap, DoRothEA confidence D]; Myc [RegNetwork, TRED, DoRothEA confidence D]
- Transcription factors without a cited paper, each induces transcription of [this gene product]: Sp1 [TFactS, TRRD, DoRothEA confidence D]

Target: Trim25
Identifier: Q61510
Protein name: E3 ubiquitin/ISG15 ligase TRIM25